L-isoleucine biosynthesis II in Heterosigma akashiwo
Subsystem of 16bestgem Heterosigma akashiwo, a genome-scale metabolic model of Heterosigma akashiwo. It holds 4 reactions and 9 genes.

reaction | equation | compartment | EC | gene rule | PMID
2-aceto-2-hydroxy-butyrate synthase | H+ + pyruvate + 2-oxobutanoate → (S)-2-aceto-2-hydroxybutanoate + CO2 | cytosol | - | (H_akashiwo_Contig1780_3_1) or (H_akashiwo_Contig144_31_1) | -
L-Isoleucine:2-oxoglutarate aminotransferase | L-isoleucine + 2-oxoglutarate ⇌ L-glutamate + (3S)-3-methyl-2-oxopentanoate | cytosol | - | (H_akashiwo_Contig63_20_1 and H_akashiwo_Contig63_21_1) or (H_akashiwo_Contig63_20_1 and H_akashiwo_Contig58_8_1 and H_akashiwo_Contig63_21_1) or (H_akashiwo_Contig9_69_1) | -
2,3-Dihydroxy-3-methylvalerate dehydratase | (R)-2,3-dihydroxy-3-methylpentanoate → (3S)-3-methyl-2-oxopentanoate + H2O | cytosol | - | H_akashiwo_Contig250_23_2 | -
(R)-2-Methylmalate hydro-lyase | (R)-citramalate ⇌ citraconate + H2O | cytosol | - | (H_akashiwo_Contig41_10_1) or (H_akashiwo_Contig329_19_1) | -

Genes: H_akashiwo_Contig1780_3_1, H_akashiwo_Contig144_31_1, H_akashiwo_Contig63_20_1, H_akashiwo_Contig63_21_1, H_akashiwo_Contig58_8_1, H_akashiwo_Contig9_69_1, H_akashiwo_Contig250_23_2, H_akashiwo_Contig41_10_1, H_akashiwo_Contig329_19_1